Unassigned in Escherichia coli ERR1203920
Subsystem of AGORA2 Escherichia coli ERR1203920, a genome-scale metabolic model of Escherichia coli ERR1203920, version 2.01. It holds 5 reactions and 4 genes.

- ATP + H+ + Propionate => Propinol adenylate + Diphosphate in the cytosol. Propanoate:CoA ligase (AMP-forming) irreversible, encoded by ERR1203920.contigs.RAST.CDS.810.
- Propinol adenylate + CoA <=> AMP + H+ + Propanoyl-CoA in the cytosol. Propinol Adenylate:Coa Ligase (AMP-Forming) Ec:6.2.1.17 Ec:6.2.1.1, encoded by ERR1203920.contigs.RAST.CDS.810.
- ATP + D-glycerate => 3-Phospho-D-glycerate + ADP + H+ in the cytosol. ATP:(R)-Glycerate 3-Phosphotransferase Ec:2.7.1.31, encoded by ERR1203920.contigs.RAST.CDS.4523.
- Isocitrate + NADP+ <=> oxalatosuccinate(3-) + H+ + NADPH in the cytosol. Isocitrate:NADP+ Oxidoreductase (Decarboxylating) Ec:1.1.1.42, encoded by ERR1203920.contigs.RAST.CDS.2899 or ERR1203920.contigs.RAST.CDS.1340.
- oxalatosuccinate(3-) + H+ => 2-Oxoglutarate + CO2 in the cytosol. Oxalosuccinate:NADP+ Oxidoreductase (Decarboxylating) Ec:1.1.1.42, encoded by ERR1203920.contigs.RAST.CDS.1340 or ERR1203920.contigs.RAST.CDS.2899.

Genes: ERR1203920.contigs.RAST.CDS.1340, ERR1203920.contigs.RAST.CDS.2899, ERR1203920.contigs.RAST.CDS.810, ERR1203920.contigs.RAST.CDS.4523